Bacterial chemotaxis - Chloroflexus aggregans
KEGG pathway cag02030
Organism: Chloroflexus aggregans (Prokaryotes > Bacteria > Chloroflexota > Chloroflexus)
Genes are placed on KEGG's reference pathway by orthology. The organism may not use every step.
Class: Cellular Processes > Cell motility

Chemotaxis is the process by which cells sense chemical gradients in their environment and then move towards more favorable conditions. In chemotaxis, events at the receptors control autophosphorylation of the CheA histidine kinase, and the phosphohistidine is the substrate for the response regulator CheY, which catalyzes the transfer of the phosphoryl group to a conserved aspartate. The resulting CheY-P can interact with the switch mechanism in the motor. This interaction causes a change in behavior, such as in direction or speed of rotation of flagella.

Interactions and regulation (reference wiring, genes placed by orthology):
- Key: -> activation, -| inhibition, => induced expression, =| repressed expression, --- binding, -+- dissociation, ..> indirect effect, -/- lost interaction, ... state change.
- Cagg_2405 [cheA] -> Cagg_2403 [cheB] (phosphorylation)
- D-Ribose -> Cagg_2906 [rbsB]

Genes:
- Cagg_2402: MCP methyltransferase, CheR-type with Tpr repeats [K00575; EC 2.1.1.80]
- Cagg_2405: two-component system, chemotaxis family, sensor kinase CheA [K03407; EC 2.7.13.3]
- Cagg_2403: two-component system, chemotaxis family, protein-glutamate methylesterase/glutaminase [K03412; EC 3.1.1.61, 3.5.1.44]
- Cagg_2906: Monosaccharide-transporting ATPase [K10439]
